EMBL GEMs Alteromonas lipolytica JW12, a genome-scale metabolic model of Alteromonas lipolytica JW12: subsystems with one or two reactions
The model file names no subsystems; reactions are grouped by the subsystem or pathway that their identifiers have in BiGG, VMH, KEGG or MetaCyc, so a group may be only a fragment of its pathway.

1 2 Propanediol Catabolism
1. R Propane 1 2 diol dehydratase
   (R)-Propane-1,2-diol => H2O + Propanal  (cytosol)

Benzoate degradation
1. 3-oxoadipyl-CoA thiolase, EC 2.3.1.174
   CoA + 3-Oxoadipyl-CoA => Acetyl-CoA + Succinyl-CoA  (cytosol)
   Genes: WP_070174416.1 or WP_070175411.1

Urea cycle and metabolism of amino groups
1. 4-Aminobutyraldehyde:NAD+ oxidoreductase, EC 1.2.1.3
   4-Aminobutanal + H2O + NADP+ => 4-Aminobutanoate + 2 H+ + NADPH  (cytosol)
   Genes: WP_070174575.1

Vitamins and Cofactor Biosynthesis
1. Acyl Carrier Protein Synthase, EC 3.6.1.-
   CoA + H2O => 2 H+ + Pantetheine 4'-phosphate + Adenosine 3',5'-bisphosphate  (cytosol)
   Genes: WP_083271649.1
2. Phosphopantothenate-cysteine ligase, EC 6.3.2.5
   D-4'-Phosphopantothenate + CTP + L-Cysteine => N-((R)-4-Phosphopantothenoyl)-L-cysteine + CDP + H+ + Phosphate  (cytosol)
   Genes: WP_070175144.1

Propanoate metabolism
1. Acetyl-CoA synthase (propionate), EC 6.2.1.17
   ATP + CoA + Propionate (n-C3:0) => AMP + Propanoyl-CoA + Diphosphate  (cytosol)
   Genes: WP_083271682.1
2. (S)-Methylmalonate semialdehyde:NAD+ oxidoreductase (CoA-propanoylating), EC 1.2.1.27
   CoA + NAD+ + (S)-Methylmalonate semialdehyde => CO2 + NADH + Propanoyl-CoA  (cytosol)
   Genes: WP_070176020.1 or WP_070178508.1

Coenzymes and prosthetic groups
1. 4 amino 5 hydroxymethyl 2 methylpyrimidine synthetase
   5-amino-1-(5-phospho-D-ribosyl)imidazole + H2O => 4-Amino-5-hydroxymethyl-2-methylpyrimidine + Glycolaldehyde + 0.5 O2 + Phosphate  (cytosol)

IMP Biosynthesis
1. Phosphoribosylaminoimidazole carboxylase, EC 4.1.1.21
   5-amino-1-(5-phospho-D-ribosyl)imidazole + CO2 <=> 5-amino-1-(5-phospho-D-ribosyl)imidazole-4-carboxylate + H+  (cytosol)
   Genes: WP_070178404.1 and WP_070178405.1

Stickland Reaction
1. D-alanine transaminase, EC 2.6.1.21
   2-Oxoglutarate + D-Alanine <=> D-Glutamate + Pyruvate  (cytosol)
   Genes: WP_070175101.1

Redox Metabolism
1. Aldehyde dehydrogenase  formaldehyde  NAD, EC 1.2.1.46
   Formaldehyde + H2O + NAD+ => Formate + 2 H+ + NADH  (cytosol)
   Genes: WP_070175736.1 or WP_070177736.1

Tryptophan metabolism
1. Aldehyde dehydrogenase (indole-3-acetaldehyde, NAD), EC 1.2.1.3
   H2O + NAD+ + Indole 3 acetaldehyde => 2 H+ + NADH + Indole 3 acetate  (cytosol)
   Genes: WP_070178413.1
2. Tryptophan transaminase, EC 2.6.1.27
   2-Oxoglutarate + L-Tryptophan <=> L-Glutamate + Indolepyruvate  (cytosol)
   Genes: WP_070175236.1 or WP_070175704.1

Sulfur metabolism
1. Aminoacetaldehyde oxidation
   Aminoacetaldehyde + H2O + NAD+ => Glycine + 2 H+ + NADH  (cytosol)
   Genes: WP_070174575.1
2. Sulfite reductase (NADPH2), EC 1.8.1.2
   5 H+ + 3 NADPH + Sulfite => 3 H2O + Hydrogen sulfide + 3 NADP+  (cytosol)
   Genes: WP_070177923.1 and WP_070177924.1

Starch metabolism
1. Amylose hydrolysis by alpha-1,4-amylase
   199 H2O + Amylose (n=300 repeat units, alpha-1,4-glc) => 100 D-Glucose + 100 Maltose  (extracellular space)
   Genes: WP_083271672.1

Glycine, serine and threonine metabolism
1. Betaine-aldehyde dehydrogenase, EC 1.2.1.8
   Betaine aldehyde + H2O + NAD+ => Glycine betaine + 2 H+ + NADH  (cytosol)
   Genes: WP_070177733.1
2. SER AL, EC 4.3.1.19
   L-Serine => H+ + Pyruvate + Ammonia  (cytosol)
   Genes: WP_070177355.1

Starch and sucrose metabolism
1. Beta-glucosidase, EC 3.2.1.74
   H2O + Cellobiose => 2 D-Glucose  (cytosol)
   Genes: WP_083271802.1
2. Alpha glucosidase, EC 3.2.1.20
   H2O + Maltose => 2 D-Glucose  (cytosol)
   Genes: WP_070175622.1 or WP_070178515.1

Alternate Carbon and Nitrogen source, Amines and Polyamines Metabolism
1. CHOLINE-SULFATASE-RXN, EC 3.1.6.6
   H2O + Choline sulfate => Choline + H+ + Sulfate  (cytosol)
   Genes: WP_083271871.1

Folate biosynthesis
1. Dihydroneopterin aldolase
   Dihydroneopterin => Glycolaldehyde + 2 Amino 4 hydroxy 6 hydroxymethyl 7 8 dihydropteridine  (cytosol)
   Genes: WP_070176650.1

Pyrimidine catabolism
1. Dihydropyrimidinase (5,6-dihydrouracil), EC 3.5.2.2
   5,6-dihydrouracil + H2O => H+ + N-Carbamoyl-beta-alanine  (cytosol)
2. B-ureidopropionase, EC 3.5.1.6
   2 H+ + H2O + N-Carbamoyl-beta-alanine => Beta-Alanine + CO2 + Ammonium  (cytosol)
   Genes: WP_070175220.1

Riboflavin metabolism
1. GTP cyclohydrolase II
   GTP + 3 H2O => Formate + 2 H+ + Diphosphate + 2 5 Diamino 6 hydroxy 4 5 phosphoribosylamino pyrimidine  (cytosol)
   Genes: WP_070177830.1 or WP_070178027.1
2. Diaminohydroxyphosphoribosylaminopyrimidine deaminase
   H+ + H2O + 2 5 Diamino 6 hydroxy 4 5 phosphoribosylamino pyrimidine => 5-Amino-6-(5'-phosphoribosylamino)uracil + Ammonium  (cytosol)
   Genes: WP_070178029.1

Tetrahydrobiopterin
1. 6,7-dihydropteridine reductase, EC 1.5.1.34
   H+ + NADH + 6,7-Dihydrobiopterin => NAD+ + Tetrahydrobiopterin  (cytosol)

Methane metabolism
1. Formate dehydrogenase, EC 1.2.1.2
   Formate + NAD+ => CO2 + NADH  (cytosol)
   Genes: WP_070177082.1 and WP_070177083.1

Energy Metabolism
1. Quinon:iron(III) oxidoreductase
   2 Fe3+ [extracellular space] + Ubiquinol [cytosol] => 2 Fe2+ [extracellular space] + 2 H+ [extracellular space] + Ubiquinone [cytosol]
2. Hydrogenase (menaquinone8: 2 protons)
   2 H+ [cytosol] + H2 [cytosol] + Menaquinone 8 [cytosol] => Menaquinol 8 [cytosol] + 2 H+ [extracellular space]
   Genes: WP_070177055.1 and WP_070177056.1 and WP_070177057.1

TCA cycle
1. FRD5, EC 1.3.99.1
   Fumarate + Menaquinol 6 => Succinate + Menaquinone 6  (cytosol)
   Genes: WP_070175329.1 and WP_070175330.1 and WP_070175447.1
2. Pyruvate dehydrogenase (dihydrolipoamide dehydrogenase) reversible, EC 1.8.1.4
   NAD+ + Dihydrolipoamide => H+ + NADH + Lipoamide  (cytosol)

Glycolysis
1. GADktpp, EC 1.1.99.3
   FAD [cytosol] + D-Gluconate [periplasm] <=> FADH2 [cytosol] + 2-Dehydro-D-gluconate [periplasm]
   Genes: WP_070178468.1 and WP_070178626.1

Membrane Metabolism
1. GGLUCT2
   5 L Glutamyl L alanine => L-Alanine + 5-Oxoproline  (cytosol)

Galactose metabolism
1. Beta-glucuronidase (tryptophanyl)
   H2O + Tryptophanyl-beta-D-glucuronide => D-Glucuronate + H+ + L-Tryptophan  (cytosol)
   Genes: WP_083271888.1
2. Glucuronosyltransferase (tryptophanyl)
   L-Tryptophan + UDP-D-glucuronate <=> UDP + Tryptophanyl-beta-D-glucuronide  (cytosol)

Glucan Metabolism
1. Glucan hydrolysis by beta-1,4- and beta-1,3 glucosidase
   3 H2O + Beta-1,3/1,4-glucan (Barley, n=4, Glc beta1->3,4 Glc) => 4 D-Glucose  (cytosol)
   Genes: WP_070175001.1 or WP_083271802.1
2. Glucan hydrolysis by beta-1,4- and beta-1,3 glucosidase
   5 H2O + Beta-1,3/1,4-glucan (Barley, n=6, Glc beta1->3,4 Glc) => 6 D-Glucose  (cytosol)
   Genes: WP_070175001.1 or WP_083271802.1

Glyoxylate and dicarboxylate metabolism
1. Glycolate oxidase, EC 1.1.3.15
   Glycolate + O2 => Glyoxylate + Hydrogen peroxide  (cytosol)
   Genes: WP_070175889.1 or WP_070177677.1
2. Glyoxylate oxidase
   Glyoxylate + H2O + NAD+ => 2 H+ + NADH + Oxalate  (cytosol)
   Genes: WP_070174575.1 or WP_070177736.1

Glyoxylate Metabolism
1. Glycerate kinase, EC 2.7.1.31
   ATP + (R)-Glycerate => 3-Phospho-D-glycerate + ADP + H+  (cytosol)
   Genes: WP_070176215.1

Glycogen Metabolism
1. Glycogen hydrolysis by samylases
   1124 H2O + Glycogen (n=1500 repeat units) (glc alpha 1,4/6 glc) => 750 D-Glucose + 375 Maltose  (extracellular space)
   Genes: WP_083271672.1

Calvin cycle/Pentose phosphate pathway
1. Glyoxalase I; Ni-dependent, EC 4.4.1.5
   (R)-S-Lactoylglutathione <=> Reduced glutathione + Methylglyoxal  (cytosol)
   Genes: WP_070174802.1

Glutathione metabolism
1. Glutathione peridoxase, EC 1.11.1.9
   2 Reduced glutathione + Hydrogen peroxide => Oxidized glutathione + 2 H2O  (cytosol)
   Genes: WP_070176240.1 or WP_070176450.1
2. 5-Oxoproline amidohydrolase (ATP-hydrolysing) (ir), EC 3.5.2.9
   ATP + 2 H2O + 5-Oxoproline => ADP + L-Glutamate + H+ + Phosphate  (cytosol)
   Genes: WP_070177749.1 or WP_070177750.1

Butanoate metabolism
1. HCO3 equilibration reaction, EC 4.2.1.1
   CO2 + H2O <=> H+ + Bicarbonate  (cytosol)
   Genes: WP_070174504.1 or WP_070174505.1 or WP_070177345.1 (can also be spontaneous)

Terpenoid backbone biosynthesis
1. Hydroxymethylglutaryl-CoA lyase, EC 4.1.3.4
   Hydroxymethylglutaryl CoA => Acetoacetate + Acetyl-CoA  (cytosol)
   Genes: WP_070175008.1 or WP_070177721.1

Citrate cycle (TCA cycle)
1. Isocitrate dehydrogenase (NAD), EC 1.1.1.41
   Isocitrate + NAD+ <=> 2-Oxoglutarate + CO2 + NADH  (cytosol)
   Genes: WP_070177041.1

Central Metabolism
1. Inositol 2-dehydrogenase, EC 1.1.1.18
   Myo-Inositol + NAD+ => H+ + NADH + 2-Inosose  (cytosol)
   Genes: WP_070175435.1 or WP_070178630.1
2. 3-oxoacid CoA-transferase (Succinyl-CoA: acetoacetate), EC 2.8.3.5
   Acetoacetate + Succinyl-CoA => Acetoacetyl-CoA + Succinate  (cytosol)
   Genes: WP_070175376.1 or WP_070176042.1 or WP_070176043.1 or (WP_070176042.1 and WP_070176043.1)

Laminarine Metabolism
1. Laminaribiase
   H2O + Laminaribiose => 2 D-Glucose  (cytosol)
   Genes: WP_083271802.1
2. Laminarinase (extracellular)
   14 H2O + Laminarin (n=30 repeat units, beta -1,3 glc) => 15 Laminaribiose  (extracellular space)
   Genes: WP_070175001.1

Polyprenyl Metabolism
1. 2C-methyl-D-erythritol 2,4 cyclodiphosphate dehydratase
   2-C-methyl-D-erythritol 2,4-cyclodiphosphate + H+ => 1-hydroxy-2-methyl-2-(E)-butenyl 4-diphosphate + H2O  (cytosol)
   Genes: WP_070178350.1

Inositol Metabolism
1. Methylmalonate-semialdehyde dehydrogenase (malonic semialdehyde), EC 1.2.1.27
   CoA + Malonate semialdehyde + NAD+ => Acetyl-CoA + CO2 + NADH  (cytosol)

Respiratory chain
1. NDH 1
   3 H+ [cytosol] + NADPH [cytosol] + Menaquinone 6 [cytosol] => NADP+ [cytosol] + 2 H+ [extracellular space] + Menaquinol 6 [cytosol]

Other
1. Ammomnium proton dissociation
   H+ + Ammonia <=> Ammonium  (cytosol)
   Genes: none (spontaneous)

Biomass and maintenance functions
1. Nucleoside-triphosphatase (ATP), EC 3.6.4.9
   ATP + H2O => ADP + H+ + Phosphate  (cytosol)
   Genes: WP_070176282.1 or WP_070176433.1 or WP_070177641.1
2. ATP maintenance requirement, EC 3.6.1.15, 3.6.1.3, 3.6.1.5
   ATP + H2O => ADP + H+ + Phosphate  (cytosol)
   Genes: none (spontaneous)

Nitrite metabolism
1. NTRARz
   Nitrate + Reduced thioredoxin => H2O + Nitrite + Oxidized thioredoxin  (cytosol)
   Genes: WP_070174799.1

Arabinogalactan biosynthesis
1. Rhamnosyltransferase (LPS O16 antigen biosynthesis)
   DTDP-L-rhamnose + Undecaprenyl diphospho N-acetyl-glucosamine => DTDP + H+ + Rhamanosyl-N-acetylglucosamyl-undecaprenyl diphosphate  (cytosol)

Gluconeogenesis
1. Pyruvate dehydrogenase (lipoamide), EC 1.2.4.1
   H+ + Pyruvate + Lipoamide => CO2 + S-Acetyldihydrolipoamide  (cytosol)
   Genes: WP_070176876.1
2. Pyruvate dehydrogenase (dihydrolipoamide) reversible, EC 2.3.1.12
   CoA + S-Acetyldihydrolipoamide <=> Acetyl-CoA + Dihydrolipoamide  (cytosol)
   Genes: WP_070176061.1

Homogentisate Pathway
1. L-Phenylalanine,tetrahydrobiopterin:oxygen oxidoreductase (4-hydroxylating) Phenylalanine, tyrosine and tryptophan biosynthesis EC:1.14.16.1
   O2 + L-Phenylalanine + Tetrahydrobiopterin => H2O + L-Tyrosine + 6,7-Dihydrobiopterin  (cytosol)
   Genes: WP_070174742.1

Respiration
1. Polyphosphate kinase
   ATP + Diphosphate => ADP + Inorganic triphosphate  (cytosol)
   Genes: WP_070176763.1 or WP_083271828.1
2. Polyphosphate kinase
   ATP + Phosphate => ADP + Diphosphate  (cytosol)
   Genes: WP_070176763.1 or WP_083271828.1

Secondary transporters
1. D sorbitol transport in via proton symport
   H+ [extracellular space] + D-Sorbitol [extracellular space] => H+ [cytosol] + D-Sorbitol [cytosol]
   Genes: WP_070177531.1

Alanine, aspartate and glutamate metabolism
1. Serine-pyruvate aminotransferase, EC 2.6.1.51
   Pyruvate + L-Serine <=> L-Alanine + Hydroxypyruvate  (cytosol)
   Genes: WP_070176294.1

Oxidoreduction of electron transfer metabolites
1. Succinyl-coA reductase (NADPH), EC 1.2.1.76
   H+ + NADPH + Succinyl-CoA <=> CoA + NADP+ + Succinic semialdehyde  (cytosol)
   Genes: WP_070177757.1

SUCC transport
1. Succinate transport via ABC system
   ATP [cytosol] + H2O [cytosol] + Succinate [extracellular space] => ADP [cytosol] + H+ [cytosol] + Phosphate [cytosol] + Succinate [cytosol]
   Genes: WP_083271582.1

SUC transport
1. Sucrose transport in via ABC transport
   ATP [cytosol] + H2O [cytosol] + Sucrose [extracellular space] => ADP [cytosol] + H+ [cytosol] + Phosphate [cytosol] + Sucrose [cytosol]

Lipopolysaccharide biosynthesis
1. DTDP-4-dehydrorhamnose reductase, EC 1.1.1.133
   DTDP-L-rhamnose + NADP+ <=> DTDP-4-dehydro-6-deoxy-L-mannose + H+ + NADPH  (cytosol)
   Genes: WP_070176311.1

Cofactor and Prosthetic Group Metabolism
1. Hydrogen peroxide reductase (thioredoxin), EC 1.11.1.16
   Hydrogen peroxide + Reduced thioredoxin => 2 H2O + Oxidized thioredoxin  (cytosol)
   Genes: (WP_070176198.1 and WP_070178399.1) or (WP_070176198.1 and WP_070178652.1)

Nucleotides and nucleic acids
1. Uricase, EC 1.7.3.3
   2 H2O + O2 + Urate => Allantoin + CO2 + Hydrogen peroxide  (cytosol)
   Genes: WP_070174481.1